Organism: Miscanthus sinensis
Source: MapMan bin assignment (PLAZA 5.0)

Systemic acquired resistance (60):
Misin01G024200, Misin01G298700, Misin01G372700, Misin01G389900, Misin02G011600, Misin02G016300, Misin02G287700, Misin02G362900, Misin02G373100, Misin02G451500, Misin03G214200, Misin03G366500, Misin04G027100, Misin04G234600, Misin04G234700, Misin04G401800, Misin05G034800, Misin05G055000, Misin05G078600, Misin05G080900, Misin05G091600, Misin05G143800, Misin05G305800, Misin06G029500, Misin06G086300,
Misin06G087700, Misin06G097000, Misin06G296100, Misin06G393200, Misin07G060700, Misin07G065300, Misin07G326900, Misin07G343800, Misin07G366600, Misin07G380400, Misin08G063100, Misin08G066100, Misin08G169300, Misin09G130500, Misin09G172600, Misin09G172800, Misin11G090800, Misin12G092700, Misin13G079800, Misin13G094900, Misin14G116200, Misin14G119600, Misin14G119800, Misin14G119900, Misin14G127600,
Misin15G130600, Misin15G132100, Misin15G132600, Misin15G132800, Misin15G132900, Misin15G133000, Misin15G133100, Misin16G183500, Misin17G183900, MisinT153000

Defensin activities (29):
Misin08G208600, Misin12G029700, Misin07G159300, Misin08G209200, Misin07G159200, Misin12G152400, Misin08G208900, Misin07G509700, Misin12G030000, Misin07G137600, Misin08G290700, Misin03G068200, Misin08G209100, Misin04G089300, MisinT461500, Misin11G023300, Misin03G068100, Misin07G509400, Misin04G089100, Misin02G503200, Misin08G293400, Misin13G050800, Misin03G068300, Misin08G208300, Misin08G208800,
Misin03G067700, Misin03G068000, Misin07G509300, Misin04G089000

WRKY33-dependent plant immunity (14):
Misin01G372600, Misin01G469000, Misin02G362800, Misin02G463900, Misin05G306000, Misin05G314300, Misin06G296500, Misin06G308400, Misin16G105500, Misin16G172200, Misin16G183300, Misin17G109300, Misin17G174100, Misin17G183700

Polygalacturonase inhibitor (7):
Misin03G321600 Misin04G229400 Misin04G325900 Misin17G003100 Misin17G007400 Misin17G007500 MisinT265800

MapMan bin: External stimuli response > pathogen > defense mechanisms
Identifier: 26.9.3
Parent bin: External stimuli response > pathogen
Child terms with annotated genes: External stimuli response > pathogen > defense mechanisms > systemic acquired resistance (SAR) (60); External stimuli response > pathogen > defense mechanisms > defensin activities (29); External stimuli response > pathogen > defense mechanisms > WRKY33-dependent plant immunity (14); External stimuli response > pathogen > defense mechanisms > pathogen polygalacturonase inhibitor (PGIP) (7)
